A KEGG organism pathway
Organism: Hypericibacter adhaerens (Prokaryotes > Bacteria > Alphaproteobacteria > Hypericibacter)
Projected from a reference pathway through KEGG orthologs, so not all of it need apply to this organism.

[Reactions]
- UDP-N-acetyl-alpha-D-glucosamine => UDP-N-acetyl-3-(1-carboxyvinyl)-D-glucosamine. Phosphoenolpyruvate + UDP-N-acetyl-alpha-D-glucosamine <=> UDP-N-acetyl-3-(1-carboxyvinyl)-D-glucosamine + Orthophosphate (R00660, EC 2.5.1.7). Catalysed by UDP-N-acetylglucosamine 1-carboxyvinyltransferase: murA (FRZ61_36950).
- UDP-N-acetyl-3-(1-carboxyvinyl)-D-glucosamine => UDP-N-acetylmuramate. UDP-N-acetylmuramate + NAD+ <=> UDP-N-acetyl-3-(1-carboxyvinyl)-D-glucosamine + NADH + H+ (R03191, EC 1.3.1.98). Catalysed by UDP-N-acetylmuramate dehydrogenase: murB (FRZ61_11430).
- UDP-N-acetylmuramate => UDP-N-acetylmuramoyl-L-alanine. ATP + UDP-N-acetylmuramate + L-Alanine <=> ADP + Orthophosphate + UDP-N-acetylmuramoyl-L-alanine (R03193, EC 6.3.2.8). Catalysed by UDP-N-acetylmuramate--alanine ligase: murC (FRZ61_11440).
- UDP-N-acetylmuramoyl-L-alanine => UDP-N-acetylmuramoyl-L-alanyl-D-glutamate. ATP + UDP-N-acetylmuramoyl-L-alanine + D-Glutamate <=> ADP + Orthophosphate + UDP-N-acetylmuramoyl-L-alanyl-D-glutamate (R02783, EC 6.3.2.9). Catalysed by UDP-N-acetylmuramoylalanine--D-glutamate ligase: murD (FRZ61_11470).
- UDP-N-acetylmuramoyl-L-alanyl-gamma-D-glutamyl-L-lysine + D-Alanyl-D-alanine => UDPMurNAc(oyl-L-Ala-D-gamma-Glu-L-Lys-D-Ala-D-Ala). ATP + UDP-N-acetylmuramoyl-L-alanyl-gamma-D-glutamyl-L-lysine + D-Alanyl-D-alanine <=> ADP + Orthophosphate + UDPMurNAc(oyl-L-Ala-D-gamma-Glu-L-Lys-D-Ala-D-Ala) (R04573, EC 6.3.2.10). Catalysed by UDP-N-acetylmuramoyl-tripeptide--D-alanyl-D-alanine ligase: murF (FRZ61_11490).
- UDPMurNAc(oyl-L-Ala-D-gamma-Glu-L-Lys-D-Ala-D-Ala) + di-trans,poly-cis-Undecaprenyl phosphate => MurAc(oyl-L-Ala-D-gamma-Glu-L-Lys-D-Ala-D-Ala)-diphospho-undecaprenol. UDPMurNAc(oyl-L-Ala-D-gamma-Glu-L-Lys-D-Ala-D-Ala) + di-trans,poly-cis-Undecaprenyl phosphate <=> UMP + MurAc(oyl-L-Ala-D-gamma-Glu-L-Lys-D-Ala-D-Ala)-diphospho-undecaprenol (R05629, EC 2.7.8.13). Catalysed by phospho-N-acetylmuramoyl-pentapeptide-transferase: mraY (FRZ61_11480).
- MurAc(oyl-L-Ala-D-gamma-Glu-L-Lys-D-Ala-D-Ala)-diphospho-undecaprenol => Undecaprenyl-diphospho-N-acetylmuramoyl-(N-acetylglucosamine)-L-alanyl-gamma-D-glutamyl-L-lysyl-D-alanyl-D-alanine. MurAc(oyl-L-Ala-D-gamma-Glu-L-Lys-D-Ala-D-Ala)-diphospho-undecaprenol + UDP-N-acetyl-alpha-D-glucosamine <=> Undecaprenyl-diphospho-N-acetylmuramoyl-(N-acetylglucosamine)-L-alanyl-gamma-D-glutamyl-L-lysyl-D-alanyl-D-alanine + UDP (R05662, EC 2.4.1.227). Catalysed by UDP-N-acetylglucosamine--N-acetylmuramyl-(pentapeptide) pyrophosphoryl-undecaprenol N-acetylglucosamine transferase: murG (FRZ61_11450).
- UDP-N-acetylmuramoyl-L-alanyl-D-glutamate => UDP-N-acetylmuramoyl-L-alanyl-gamma-D-glutamyl-meso-2,6-diaminopimelate. ATP + UDP-N-acetylmuramoyl-L-alanyl-D-glutamate + meso-2,6-Diaminoheptanedioate <=> ADP + Orthophosphate + UDP-N-acetylmuramoyl-L-alanyl-gamma-D-glutamyl-meso-2,6-diaminopimelate (R02788, EC 6.3.2.13). Catalysed by UDP-N-acetylmuramoyl-L-alanyl-D-glutamate--2,6-diaminopimelate ligase: murE (FRZ61_11500).
- UDP-N-acetylmuramoyl-L-alanyl-gamma-D-glutamyl-meso-2,6-diaminopimelate + D-Alanyl-D-alanine => UDP-N-acetylmuramoyl-L-alanyl-D-glutamyl-6-carboxy-L-lysyl-D-alanyl-D-alanine. ATP + UDP-N-acetylmuramoyl-L-alanyl-gamma-D-glutamyl-meso-2,6-diaminopimelate + D-Alanyl-D-alanine <=> ADP + Orthophosphate + UDP-N-acetylmuramoyl-L-alanyl-D-glutamyl-6-carboxy-L-lysyl-D-alanyl-D-alanine (R04617, EC 6.3.2.10). Catalysed by UDP-N-acetylmuramoyl-tripeptide--D-alanyl-D-alanine ligase: murF.
- UDP-N-acetylmuramoyl-L-alanyl-D-glutamyl-6-carboxy-L-lysyl-D-alanyl-D-alanine + di-trans,poly-cis-Undecaprenyl phosphate => Undecaprenyl-diphospho-N-acetylmuramoyl-L-alanyl-D-glutamyl-meso-2,6-diaminopimeloyl-D-alanyl-D-alanine. UDP-N-acetylmuramoyl-L-alanyl-D-glutamyl-6-carboxy-L-lysyl-D-alanyl-D-alanine + di-trans,poly-cis-Undecaprenyl phosphate <=> UMP + Undecaprenyl-diphospho-N-acetylmuramoyl-L-alanyl-D-glutamyl-meso-2,6-diaminopimeloyl-D-alanyl-D-alanine (R05630, EC 2.7.8.13). Catalysed by phospho-N-acetylmuramoyl-pentapeptide-transferase: mraY.
- Undecaprenyl-diphospho-N-acetylmuramoyl-L-alanyl-D-glutamyl-meso-2,6-diaminopimeloyl-D-alanyl-D-alanine => Undecaprenyl-diphospho-N-acetylmuramoyl-(N-acetylglucosamine)-L-alanyl-D-glutamyl-meso-2,6-diaminopimeloyl-D-alanyl-D-alanine. Undecaprenyl-diphospho-N-acetylmuramoyl-L-alanyl-D-glutamyl-meso-2,6-diaminopimeloyl-D-alanyl-D-alanine + UDP-N-acetyl-alpha-D-glucosamine <=> Undecaprenyl-diphospho-N-acetylmuramoyl-(N-acetylglucosamine)-L-alanyl-D-glutamyl-meso-2,6-diaminopimeloyl-D-alanyl-D-alanine + UDP (R05032, EC 2.4.1.227). Catalysed by UDP-N-acetylglucosamine--N-acetylmuramyl-(pentapeptide) pyrophosphoryl-undecaprenol N-acetylglucosamine transferase: murG.
- UDP-N-acetyl-3-(1-carboxyvinyl)-D-glucosamine => UDP-N-acetylmuramate. UDP-N-acetylmuramate + NADP+ <=> UDP-N-acetyl-3-(1-carboxyvinyl)-D-glucosamine + NADPH + H+ (R03192, EC 1.3.1.98). Catalysed by UDP-N-acetylmuramate dehydrogenase: murB.
- D-Alanine <=> D-Alanyl-D-alanine. ATP + 2 D-Alanine <=> ADP + Orthophosphate + D-Alanyl-D-alanine (R01150, EC 6.3.2.4). Catalysed by D-alanine-D-alanine ligase: ddl (FRZ61_11420).
- trans,trans-Farnesyl diphosphate => di-trans,poly-cis-Undecaprenyl diphosphate. trans,trans-Farnesyl diphosphate + 8 Isopentenyl diphosphate <=> di-trans,poly-cis-Undecaprenyl diphosphate + 8 Diphosphate (R06447, EC 2.5.1.31). Catalysed by undecaprenyl diphosphate synthase: FRZ61_22670.
- di-trans,poly-cis-Undecaprenyl diphosphate => di-trans,poly-cis-Undecaprenyl phosphate. di-trans,poly-cis-Undecaprenyl diphosphate + H2O <=> di-trans,poly-cis-Undecaprenyl phosphate + Orthophosphate (R05627, EC 3.6.1.27). Catalysed by undecaprenyl-diphosphatase: uppP1 (FRZ61_02250), uppP1 (FRZ61_12540).

[Other genes on the map]
- mtgA (FRZ61_00490): monofunctional biosynthetic peptidoglycan transglycosylase [K03814; EC 2.4.99.28]
- FRZ61_00200: penicillin-binding protein 1A [K05366; EC 2.4.99.28, 3.4.16.4]
- FRZ61_14440: penicillin-binding protein 1A [K05366; EC 2.4.99.28, 3.4.16.4]
- FRZ61_23420: penicillin-binding protein 1C [K05367; EC 2.4.99.28]
- FRZ61_11460: cell division protein FtsW [K03588; EC 2.4.99.28]
- FRZ61_12280: rod shape-determining protein RodA [K05837; EC 2.4.99.28]
- FRZ61_12270: peptidoglycan glycosyltransferase [K05515; EC 3.4.16.4]
- FRZ61_11510: peptidoglycan glycosyltransferase [K03587; EC 3.4.16.4]
- FRZ61_13860: peptidase S11 [K07258; EC 3.4.16.4]
- FRZ61_21750: D-alanyl-D-alanine carboxypeptidase [K07258; EC 3.4.16.4]

The pathway described above: Peptidoglycan biosynthesis - Hypericibacter adhaerens
KEGG pathway hadh00550
Class: Metabolism > Glycan biosynthesis and metabolism
